Ubiquinone and other terpenoid-quinone biosynthesis in Klebsiella michiganensis 10 5250
Subsystem of AGORA2 Klebsiella michiganensis 10 5250, a genome-scale metabolic model of Klebsiella michiganensis 10 5250, version 2.01. It holds 22 reactions and 16 genes.
Reactions are grouped by the subsystem they have in other AGORA2 strains.

1. oxidoreductase (2OMMBOX), EC 1.14.13.-
   2-Octaprenyl-3-methyl-6-methoxy-1,4-benzoquinone + Nicotinamide adenine dinucleotide phosphate - reduced + O2 => Water + Nicotinamide adenine dinucleotide phosphate + 2-Octaprenyl-3-methyl-5-hydroxy-6-methoxy-1,4-benzoquinone  (cytoplasm)
   Genes: Klebsiella_michiganensis_10_5250__.RAST.CDS.5023

2. 3-demethylubiquinone-9 3-o-methyltransferase (DMQMT2), EC 2.1.1.64
   S-Adenosyl-L-methionine + 2-Octaprenyl-3-methyl-5-hydroxy-6-methoxy-1,4-benzoquinone <=> S-Adenosyl-L-homocysteine + Ubiquinone-8  (cytoplasm)
   Genes: Klebsiella_michiganensis_10_5250__.RAST.CDS.1762

3. Chorismate pyruvate lyase (CHRPL), EC 4.1.3.40
   chorismate => 4-hydroxybenzoate + Pyruvate  (cytoplasm)
   Genes: Klebsiella_michiganensis_10_5250__.RAST.CDS.3745

4. Hydroxybenzoate octaprenyltransferase (HBZOPT), EC 2.5.1.39
   4-hydroxybenzoate + all-trans-Octaprenyl diphosphate => 3-Octaprenyl-4-hydroxybenzoate + Diphosphate  (cytoplasm)
   Genes: Klebsiella_michiganensis_10_5250__.RAST.CDS.3746

5. Octaprenyl-hydroxybenzoate decarboxylase (OPHBDC), EC 4.1.1.-
   3-Octaprenyl-4-hydroxybenzoate + proton => 2-Octaprenylphenol + Carbon dioxide  (cytoplasm)
   Genes: Klebsiella_michiganensis_10_5250__.RAST.CDS.3635 or Klebsiella_michiganensis_10_5250__.RAST.CDS.2266 or Klebsiella_michiganensis_10_5250__.RAST.CDS.1845

6. R04987 (NOPHMO), EC 1.14.13.-
   2-Octaprenylphenol + proton + Nicotinamide adenine dinucleotide phosphate - reduced + O2 => 2-Octaprenyl-6-hydroxyphenol + Water + Nicotinamide adenine dinucleotide phosphate  (cytoplasm)
   Genes: Klebsiella_michiganensis_10_5250__.RAST.CDS.3629

7. 2-octaprenyl-6-hydroxyphenol methylase (OHPHM), EC 2.1.1.222, 2.1.1.64
   2-Octaprenyl-6-hydroxyphenol + S-Adenosyl-L-methionine => 2-Octaprenyl-6-methoxyphenol + S-Adenosyl-L-homocysteine + proton  (cytoplasm)
   Genes: Klebsiella_michiganensis_10_5250__.RAST.CDS.1762

8. 2-octaprenyl-6-methoxyphenol hydroxylase (2OMPHH), EC 1.14.13.-
   2-Octaprenyl-6-methoxyphenol + O2 => 2-Octaprenyl-6-methoxy-1,4-benzoquinone + Water  (cytoplasm)
   Genes: Klebsiella_michiganensis_10_5250__.RAST.CDS.2541

9. 2-octaprenyl-6-methoxyphenol hydroxylase (anaerobic) (OMPHHX3), EC 1.14.13.-
   2-Octaprenyl-6-methoxyphenol + 2 ATP + 3 Water + Nicotinamide adenine dinucleotide => 2-Octaprenyl-6-methoxy-1,4-benzoquinol + 2 ADP + 3 proton + Nicotinamide adenine dinucleotide - reduced + 2 hydrogenphosphate  (cytoplasm)

10. 2-Octaprenyl-6-methoxy-benzoquinol methylase (OMBZLM), EC 2.1.1.201
   2-Octaprenyl-6-methoxy-1,4-benzoquinol + S-Adenosyl-L-methionine => 2-Octaprenyl-3-methyl-6-methoxy- 1,4-benzoquinol + S-Adenosyl-L-homocysteine + proton  (cytoplasm)

11. 2-Octaprenyl-3-methyl-6-methoxy-1,4-benzoquinol hydroxylase (anaerobic) (OMMBLHX3), EC 1.14.13.-
   2-Octaprenyl-3-methyl-6-methoxy- 1,4-benzoquinol + 2 ATP + 3 Water + Nicotinamide adenine dinucleotide => 2-Octaprenyl-3-methyl-5-hydroxy-6-methoxy-1,4-benzoquinol + 2 ADP + 3 proton + Nicotinamide adenine dinucleotide - reduced + 2 hydrogenphosphate  (cytoplasm)

12. 3-Dimethylubiquinonol 3-methyltransferase (DMQMT), EC 2.1.1.64
   2-Octaprenyl-3-methyl-5-hydroxy-6-methoxy-1,4-benzoquinol + S-Adenosyl-L-methionine => S-Adenosyl-L-homocysteine + proton + Ubiquinol-8  (cytoplasm)

13. 2-Octaprenylphenol hydroxylase (anaerobic) (OPHHX3)
   2-Octaprenylphenol + 2 ATP + 3 Water + Nicotinamide adenine dinucleotide => 2-Octaprenyl-6-hydroxyphenol + 2 ADP + 3 proton + Nicotinamide adenine dinucleotide - reduced + 2 hydrogenphosphate  (cytoplasm)

14. isochorismate synthase (ICHORS), EC 5.4.99.6
   chorismate <=> Isochorismate  (cytoplasm)
   Genes: Klebsiella_michiganensis_10_5250__.RAST.CDS.1790 or Klebsiella_michiganensis_10_5250__.RAST.CDS.4946 or Klebsiella_michiganensis_10_5250__.RAST.CDS.1790

15. 2-succinyl-5-enolpyruvyl-6-hydroxy-3-cyclohexene-1-carboxylic-acid synthase (SEPHCHS), EC 2.2.1.9
   2-Oxoglutarate + proton + Isochorismate => 2-Succinyl-5-enolpyruvyl-6-hydroxy-3-cyclohexene-1-carboxylate + Carbon dioxide  (cytoplasm)
   Genes: Klebsiella_michiganensis_10_5250__.RAST.CDS.1789

16. 2-succinyl-6-hydroxy-2,4-cyclohexadiene-1-carboxylate synthase (SHCHCS3), EC 4.2.99.20
   2-Succinyl-5-enolpyruvyl-6-hydroxy-3-cyclohexene-1-carboxylate => 2-Succinyl-6-hydroxy-2,4-cyclohexadiene-1-carboxylate + Pyruvate  (cytoplasm)
   Genes: Klebsiella_michiganensis_10_5250__.RAST.CDS.1788

17. O-succinylbenzoate-CoA synthase (SUCBZS), EC 4.2.1.-
   2-Succinyl-6-hydroxy-2,4-cyclohexadiene-1-carboxylate => Water + o-Succinylbenzoate  (cytoplasm)
   Genes: Klebsiella_michiganensis_10_5250__.RAST.CDS.1786

18. o-succinylbenzoate-CoA ligase (SUCBZL), EC 6.2.1.26
   ATP + Coenzyme A + o-Succinylbenzoate => AMP + Diphosphate + O-Succinylbenzoyl-CoA  (cytoplasm)
   Genes: Klebsiella_michiganensis_10_5250__.RAST.CDS.1785

19. 1,4-dihydroxy-2-naphthoyl-CoA synthase (DHNAS)
   proton + O-Succinylbenzoyl-CoA => 1,4-Dihydroxy-2-naphthoyl-CoA + Water  (cytoplasm)
   Genes: Klebsiella_michiganensis_10_5250__.RAST.CDS.1787

20. naphthoate synthase (NPHS), EC 4.1.3.36
   O-Succinylbenzoyl-CoA => Coenzyme A + 1,4-Dihydroxy-2-naphthoate  (cytoplasm)
   Genes: Klebsiella_michiganensis_10_5250__.RAST.CDS.1787

21. 1,4-dihydroxy-2-naphthoate octaprenyltransferase (DHNAOT4), EC 2.5.1.74
   1,4-Dihydroxy-2-naphthoate + proton + all-trans-Octaprenyl diphosphate => 2-Demethylmenaquinol 8 + Carbon dioxide + Diphosphate  (cytoplasm)

22. S-adenosylmethione:2-demthylmenaquinole methyltransferase (menaquinone 8) (AMMQLT8), EC 2.1.1.163
   2-Demethylmenaquinol 8 + S-Adenosyl-L-methionine => S-Adenosyl-L-homocysteine + proton + Menaquinol 8  (cytoplasm)